EMBL GEMs Halodesulfovibrio aestuarii DSM 10141: Nucleotide Metabolism
Organism: Halodesulfovibrio aestuarii DSM 10141
3 reactions and 3 genes.
The model file names no subsystems; reactions are grouped by the subsystem or pathway that their identifiers have in BiGG, VMH, KEGG or MetaCyc, so a group may be only a fragment of its pathway.

- AMP + Inorganic triphosphate <=> ADP + Diphosphate in the cytosol. Adenylate kinase (Inorganic triphosphate) (EC 2.7.4.3), encoded by WP_020001681.1.
- CMP + H+ + H2O => Ammonium + UMP in the cytosol. CMP deaminase (EC 3.5.4.12), encoded by WP_027361213.1.
- ATP + Ammonium + UTP => ADP + CTP + 2 H+ + Phosphate in the cytosol. CTP synthase  NH3 (EC 6.3.4.2), encoded by WP_020001831.1.